Transport to the Golgi and subsequent modification

Organism: Canis familiaris
Source: Reactome R-CFA-948021

Inferred computationally, by protein orthology, from the curated human pathway; names of forms and residue numbers follow that pathway's proteins.

References, PMID: 3594573, 12717434, 10412983

Parent pathway: Asparagine N-linked glycosylation
Contains the pathways:
- N-glycan antennae elongation in the medial/trans-Golgi
- N-glycan trimming and elongation in the cis-Golgi
- ER to Golgi Anterograde Transport

Participating genes (sub-pathways included) (150): A0A8I3NKE3, A0A8I3PZN5, A0A8I3S0P8, ACTR10, ACTR1A, ANK1, ANKRD28, ARCN1, AREG, ARF1, ARF3, ARF4, ARF5, ARFGAP1, ARFGAP2, ARFGAP3, B4GALT1, B4GALT2, B4GALT3, B4GALT4, B4GALT5, B4GALT6, BET1, BET1L, CD55, CD59, CHST10, CNIH1, CNIH2, CNIH3, COA5, COG1, COG2, COG3, COG4, COG5, COG6, COG7, COG8, COPA, COPB1, COPB2, COPE, COPG1, COPG2, COPZ2, CSNK1D, CTSC, CTSZ, DCTN1, DCTN3, DCTN4, DCTN5, DCTN6, DYNC1H1, DYNC1I1, DYNC1I2, DYNC1LI1, DYNC1LI2, DYNLL1, DYNLL2, F5, FOLR1, FUCA1, FUT5, FUT8, GBF1, GOLGA2, GOLGB1, GORASP1, GOSR1, GOSR2, GRIA1, INS, KDELR1, KDELR2, KDELR3, LMAN1, LMAN1L, LMAN2L, LOC119876190, LOC119877429, MAN1A1, MAN1A2, MAN1C1, MAN2A1, MAN2A2, MANEA, MCFD2, MGAT2, MGAT4B, MGAT4C, MGAT5, MIA2, NAPA, NAPB, NAPG, NSF, PPP6C, PPP6R1, PPP6R3, PREB, RAB1A, SCFD1, SEC13, SEC16A, SEC16B, SEC22A, SEC22C, SEC23A, SEC23IP, SEC24A, SEC24B, SEC24C, SEC24D, SEC31A, SEC31B, SERPINA1, SPTA1, SPTAN1, SPTB, SPTBN1, SPTBN2, SPTBN5, ST3GAL4, ST6GAL1, ST8SIA2, ST8SIA3, ST8SIA6, STX17, STX5, TBC1D20, TFG, TGFA, TMED10, TMED2, TMED3, TMED7, TMED9, TMEM115, TRAPPC1, TRAPPC10, TRAPPC2, TRAPPC2L, TRAPPC3, TRAPPC6A, TRAPPC6B, TRAPPC9, USO1, YKT6